# Pentose and glucuronate interconversions - Luteibacter anthropi
KEGG pathway lanh00040
Organism: Luteibacter anthropi (Prokaryotes > Bacteria > other Gammaproteobacteria > Luteibacter)
Projected from a reference pathway through KEGG orthologs, so not all of it need apply to this organism.
Class: Metabolism > Carbohydrate metabolism

## Reactions
UDP-glucose <=> UDP-glucuronate. UDP-glucose + H2O + 2 NAD+ <=> UDP-glucuronate + 2 NADH + 2 H+ (R00286, EC 1.1.1.22). Catalysed by UDPglucose 6-dehydrogenase: KR767_19890.
D-Xylulose <=> D-Xylulose 5-phosphate. ATP + D-Xylulose <=> ADP + D-Xylulose 5-phosphate (R01639, EC 2.7.1.17). Catalysed by xylulokinase: xylB (KR767_10290).
D-Glucose 1-phosphate => UDP-glucose. UTP + D-Glucose 1-phosphate <=> Diphosphate + UDP-glucose (R00289, EC 2.7.7.9). Catalysed by UTP--glucose-1-phosphate uridylyltransferase: KR767_14975.
D-Xylose <=> D-Xylulose (R01432, EC 5.3.1.5). Catalysed by xylose isomerase: xylA (KR767_10285).
D-Ribulose 5-phosphate <=> D-Xylulose 5-phosphate (R01529, EC 5.1.3.1). Catalysed by ribulose-phosphate 3-epimerase: rpe (KR767_03765).
